Urea degradation in Chitinophaga polysaccharea

Class: Nitrogen metabolism. Proteins placed by automatic annotation (unreviewed entries).

Sub-pathway: CO(2) and NH(3) from urea (urease route)
Step 1 of 1: urease (EC 3.5.1.5). Genes: ureB (FHW36_11619, A0A561P2J5), ureC (FHW36_11618, A0A561P2L1), ureA (FHW36_11620, A0A561P2M6)
  urea + 2 H2O + H(+) = hydrogencarbonate + 2 NH4(+) [RHEA:20557]
